Organism: Amborella trichopoda
Source: MapMan bin assignment (PLAZA 5.0)

Genes assigned to this bin (1):
- ATR1134G043

MapMan bin: Cell cycle organisation > organellar DNA replication > RNA primer removal > plastidial RNA exonuclease
Identifier: 13.5.6.1
Parent bin: Cell cycle organisation > organellar DNA replication > RNA primer removal
